# Galactose metabolism - Isoptericola dokdonensis
KEGG pathway ido00052
Organism: Isoptericola dokdonensis (Prokaryotes > Bacteria > Actinomycetota > Isoptericola)
Derived from the reference map by orthology, which does not show that the pathway is active here.
Class: Metabolism > Carbohydrate metabolism

UDP-Galf biosynthesis, UDP-Glc => UDP-Galf (module M01004, complete in this genome):
1) UDP-glucose <=> UDP-alpha-D-galactose (R00291, EC 5.1.3.2). Catalysed by UDP-glucose 4-epimerase: galE_1 (I598_0639), I598_0789, fcf1 (I598_2109), galE_3 (I598_2241), I598_2987.
2) UDP-alpha-D-galactose <=> UDP-alpha-D-galactofuranose (R00505, EC 5.4.99.9). Catalysed by UDP-galactopyranose mutase: glf (I598_3328).

Galactose degradation, Leloir pathway, galactose => alpha-D-glucose-1P (module M00632, partly present):
1) D-Galactose <=> alpha-D-Galactose (R10619, EC 5.1.3.3). Catalysed by aldose 1-epimerase: galM (I598_3397).
2) alpha-D-Galactose => alpha-D-Galactose 1-phosphate. ATP + alpha-D-Galactose <=> ADP + alpha-D-Galactose 1-phosphate (R01092, EC 2.7.1.6). Catalysed by galactokinase: galK_2 (I598_1442).
3) alpha-D-Galactose 1-phosphate + UDP-glucose <=> UDP-alpha-D-galactose + D-Glucose 1-phosphate. Reaction R00955. No gene is listed for this step.
4) UDP-alpha-D-galactose <=> UDP-glucose. Reaction R00291 (galE_1, I598_0789, fcf1, galE_3, I598_2987), as in step 1 of module M01004.

Further reactions:
  D-Tagatose 6-phosphate <=> D-Tagatose 1,6-bisphosphate. D-Tagatose 6-phosphate + ATP <=> D-Tagatose 1,6-bisphosphate + ADP (R03236, EC 2.7.1.11). Catalysed by ATP-dependent phosphofructokinase / diphosphate-dependent phosphofructokinase: pfp_2 (I598_0746).
  D-Galactose <=> D-Tagatose (R13545, EC 5.3.1.4). Catalysed by L-arabinose isomerase: araA (I598_1470).
  alpha-D-Glucose <=> alpha-D-Glucose 6-phosphate. ATP + alpha-D-Glucose <=> ADP + alpha-D-Glucose 6-phosphate (R01786, EC 2.7.1.2). Catalysed by glucokinase: glkA (I598_0389), nanK (I598_1258).
  Galactan => D-Galactose. Galactan + H2O <=> D-Galactose + Galactan (R01105, EC 3.2.1.23). Catalysed by beta-galactosidase: bgaP (I598_1838), I598_1939, bga (I598_3441), bgaB (I598_3448).
  alpha-D-Galactosyl-(1->3)-1D-myo-inositol <=> D-Galactose + myo-Inositol. alpha-D-Galactosyl-(1->3)-1D-myo-inositol + H2O <=> myo-Inositol + D-Galactose (R01194, EC 3.2.1.22). Catalysed by alpha-galactosidase: rafA (I598_3475).
  Raffinose => Sucrose. Raffinose + H2O <=> D-Galactose + Sucrose (R01103, EC 3.2.1.22). Catalysed by alpha-galactosidase: rafA.
  Sucrose => D-Glucose + D-Fructose. Sucrose + H2O <=> D-Fructose + D-Glucose (R00801, EC 3.2.1.20). Catalysed by alpha-glucosidase: malL (I598_0268), malZ (I598_0274).
  Melibiose => D-Galactose + D-Glucose. Melibiose + H2O <=> D-Galactose + D-Glucose (R01101, EC 3.2.1.22). Catalysed by alpha-galactosidase: rafA.
  Stachyose => D-Galactose + Raffinose. Stachyose + H2O <=> Raffinose + D-Galactose (R03634, EC 3.2.1.22). Catalysed by alpha-galactosidase: rafA.
  D-Gal alpha 1->6D-Gal alpha 1->6D-Glucose => Melibiose + D-Galactose. D-Gal alpha 1->6D-Gal alpha 1->6D-Glucose + H2O <=> D-Galactose + Melibiose (R05549, EC 3.2.1.22). Catalysed by alpha-galactosidase: rafA.
  D-Glucose 1-phosphate <=> UDP-glucose. UTP + D-Glucose 1-phosphate <=> Diphosphate + UDP-glucose (R00289, EC 2.7.7.9). Catalysed by UTP--glucose-1-phosphate uridylyltransferase: I598_0662.
  D-Glucose 1-phosphate <=> alpha-D-Glucose 6-phosphate (R00959, EC 5.4.2.2). Catalysed by phosphoglucomutase: pgm (I598_2191).
  3-beta-D-Galactosyl-sn-glycerol <=> Glycerol + D-Galactose. 3-beta-D-Galactosyl-sn-glycerol + H2O <=> D-Galactose + Glycerol (R01104, EC 3.2.1.22). Catalysed by alpha-galactosidase: rafA.
  Epimelibiose <=> D-Mannose + D-Galactose. Epimelibiose + H2O <=> D-Mannose + D-Galactose (R01329, EC 3.2.1.22). Catalysed by alpha-galactosidase: rafA.
  Melibiitol <=> D-Sorbitol + D-Galactose. Melibiitol + H2O <=> D-Sorbitol + D-Galactose (R02926, EC 3.2.1.22). Catalysed by alpha-galactosidase: rafA.

Compounds on the reference map, across all species:
UDP-glucose; D-Glucose; UDP-alpha-D-galactose; D-Fructose 6-phosphate; Sucrose; D-Fructose; D-Glucose 1-phosphate; Glycerone phosphate; Glycerol; D-Glyceraldehyde 3-phosphate; D-Galactose; myo-Inositol; D-Mannose; Lactose; alpha-D-Glucose; alpha-D-Galactose 1-phosphate; Raffinose; D-Glyceraldehyde; alpha-D-Glucose 6-phosphate; D-Sorbitol; D-Tagatose; D-Galactonate; alpha-D-Galactose; D-Tagatose 6-phosphate; D-Galactose 6-phosphate; N-Acetyl-D-galactosamine; 2-Dehydro-3-deoxy-D-galactonate; alpha-D-Galactosyl-(1->3)-1D-myo-inositol; 2-Dehydro-3-deoxy-6-phospho-D-galactonate; Stachyose; Galactitol; D-Galactosamine; D-Galactono-1,5-lactone; D-Galactono-1,4-lactone; UDP-alpha-D-galactofuranose; D-Tagatose 1,6-bisphosphate; Lactose 6'-phosphate; Melibiitol; Epimelibiose; 3-beta-D-Galactosyl-sn-glycerol; Melibiose; D-Gal alpha 1->6D-Gal alpha 1->6D-Glucose; Galactan; Galactitol 1-phosphate; N-Acetyl-D-galactosamine 6-phosphate; D-Galactosamine 6-phosphate

Modules complete in this genome:
  UDP-Galf biosynthesis, UDP-Glc => UDP-Galf (M01004)

Related pathways:
  Glycolysis / Gluconeogenesis; Pentose phosphate pathway; Pentose and glucuronate interconversions; Fructose and mannose metabolism; Amino sugar and nucleotide sugar metabolism
